Pathway: Sulfur metabolism - Oceanimonas sp. GK1
KEGG pathway oce00920
Organism: Oceanimonas sp. GK1 (Prokaryotes > Bacteria > other Gammaproteobacteria > Oceanimonas)
Genes are placed on KEGG's reference pathway by orthology. The organism may not use every step.
Class: Metabolism > Energy metabolism

Sulfur is an essential element for life and the metabolism of organic sulfur compounds plays an important role in the global sulfur cycle. Sulfur occurs in various oxidation states ranging from +6 in sulfate to -2 in sulfide (H2S). Sulfate reduction can occur in both an energy consuming assimilatory pathway and an energy producing dissimilatory pathway. The assimilatory pathway, which is found in a wide range of organisms, produces reduced sulfur compounds for the biosynthesis of S-containing amino acids and does not lead to direct excretion of sulfide. In the dissimilatory pathway, which is restricted to obligatory anaerobic bacterial and archaeal lineages, sulfate (or sulfur) is the terminal electron acceptor of the respiratory chain producing large quantities of inorganic sulfide. Both pathways start from the activation of sulfate by reaction with ATP to form adenylyl sulfate (APS). In the assimilatory pathway APS is converted to 3'-phosphoadenylyl sulfate (PAPS) and then reduced to sulfite, and sulfite is further reduced to sulfide by the assimilatory sulfite reductase. In the dissimilatory pathway APS is directly reduced to sulfite, and sulfite is further reduced to sulfide by the dissimilatory sulfite reductase. The capacity for oxidation of sulfur is quite widespread among bacteria and archaea, comprising phototrophs and chemolithoautotrophs. The SOX (sulfur-oxidation) system is a well-known sulfur oxidation pathway and is found in both photosynthetic and non-photosynthetic sulfur-oxidizing bacteria. Green sulfur bacteria and purple sulfur bacteria carry out anoxygenic photosynthesis with reduced sulfur compounds such as sulfide and elemental sulfur, as well as thiosulfate (in some species with the SOX system), as the electron donor for photoautotrophic growth. In some chemolithoautotrophic sulfur oxidizers (such as Thiobacillus denitrificans), it has been suggested that dissimilatory sulfur reduction enzymes operate in the reverse direction, forming a sulfur oxidation pathway from sulfite to APS and then to sulfate.

## Assimilatory sulfate reduction, sulfate => H2S (module M00176, complete in this genome)
(1) Sulfate <=> Adenylyl sulfate. ATP + Sulfate <=> Diphosphate + Adenylyl sulfate (R00529, EC 2.7.7.4). Catalysed by bifunctional enzyme CysN/CysC: GU3_10810, GU3_14820; sulfate adenylyltransferase subunit 2: GU3_10805, GU3_14810.
(2) Adenylyl sulfate => 3'-Phosphoadenylyl sulfate. ATP + Adenylyl sulfate <=> ADP + 3'-Phosphoadenylyl sulfate (R00509, EC 2.7.1.25). Catalysed by bifunctional enzyme CysN/CysC: GU3_10810, GU3_14820.
(3) 3'-Phosphoadenylyl sulfate => Sulfite. Thioredoxin + 3'-Phosphoadenylyl sulfate <=> Thioredoxin disulfide + Sulfite + Adenosine 3',5'-bisphosphate (R02021, EC 1.8.4.8). Catalysed by phosphoadenosine phosphosulfate reductase: GU3_03735.
(4) Sulfite <=> Hydrogen sulfide. Hydrogen sulfide + 3 NADP+ + 3 H2O <=> Sulfite + 3 NADPH + 3 H+ (R00858, EC 1.8.1.2). Catalysed by sulfite reductase (NADPH) flavoprotein alpha-component: GU3_03725; sulfite reductase (NADPH) hemoprotein beta-component: GU3_03730.

## Cysteine biosynthesis, serine => cysteine (module M00021, complete in this genome)
(1) L-Serine => O-Acetyl-L-serine. L-Serine + Acetyl-CoA <=> O-Acetyl-L-serine + CoA (R00586, EC 2.3.1.30). Catalysed by serine O-acetyltransferase: cysE (GU3_03385).
(2) O-Acetyl-L-serine + Hydrogen sulfide => L-Cysteine. O-Acetyl-L-serine + Hydrogen sulfide <=> L-Cysteine + Acetate (R00897, EC 2.5.1.47). Catalysed by cysteine synthase: GU3_13485.

## Further reactions
- Thiosulfate => Tetrathionate. 2 Thiosulfate + 2 Ferricytochrome c <=> Tetrathionate + 2 Ferrocytochrome c (R00029, EC 1.8.2.2). Catalysed by thiosulfate dehydrogenase: GU3_00620.
- 3'-Phosphoadenylyl sulfate => Adenylyl sulfate. 3'-Phosphoadenylyl sulfate + H2O <=> Adenylyl sulfate + Orthophosphate (R00508, EC 3.1.3.7). Catalysed by 3'(2'), 5'-bisphosphate nucleotidase: GU3_01050, GU3_14660, GU3_14825.
- O-Succinyl-L-homoserine + Hydrogen sulfide => Succinate + L-Homocysteine. O-Succinyl-L-homoserine + Hydrogen sulfide <=> L-Homocysteine + Succinate (R01288, EC 2.5.1.48). Catalysed by cystathionine gamma-synthase: GU3_01040.
- Thiosulfate => Sulfite. Thiosulfate + Cyanide ion <=> Sulfite + Thiocyanate (R01931, EC 2.8.1.1). Catalysed by thiosulfate/3-mercaptopyruvate sulfurtransferase: GU3_01435; thiosulfate sulfurtransferase: GU3_03285; thiosulfate sulfurtransferase: GU3_12105.
- Tetrathionate => Thiosulfate. Tetrathionate + 2 e- <=> 2 Thiosulfate (R10150). Catalysed by tetrathionate reductase subunit A: GU3_08285; tetrathionate reductase subunit B: GU3_08295; tetrathionate reductase subunit C: GU3_08290.
- L-Homoserine => O-Succinyl-L-homoserine. Succinyl-CoA + L-Homoserine <=> CoA + O-Succinyl-L-homoserine (R01777, EC 2.3.1.46). Catalysed by homoserine O-succinyltransferase/O-acetyltransferase: GU3_03995.

## Other genes on the map
- GU3_01790: thiosulfate transporter subunit [K02048]
- GU3_01795: sulfate/thiosulfate transporter subunit [K02046]
- cysW (GU3_01800): sulfate/thiosulfate transporter permease subunit [K02047]
- GU3_01805: sulfate/thiosulfate transporter subunit [K02045; EC 7.3.2.3]

## Modules complete in this genome
- Cysteine biosynthesis, serine => cysteine (M00021)
- Assimilatory sulfate reduction, sulfate => H2S (M00176)
